Organism: Nitrospirillum amazonense. Proteins placed by automatic annotation (unreviewed entries).

Other members. Genes: efp (FBZ88_107234, A0A560GES8), efp (FBZ90_10285, A0A560HFE1)

Pathway: polypeptide chain elongation (protein biosynthesis) in Nitrospirillum amazonense.
